Organism: Capsicum annuum
Source: MapMan bin assignment (PLAZA 5.0)

Ligase (3):
CAN.G1224.1, CAN.G1235.26, CAN.G732.34

Ligase (2):
CAN.G1425.24, CAN.G1379.10

Ligase (2):
CAN.G1186.25, CAN.G185.34

Ligase (4):
CAN.G533.4, CAN.G1014.36, CAN.G1014.35, CAN.G1222.4

Ligase (3):
CAN.G1834.11, CAN.G2017.1, CAN.G65.176

Ligase (3):
CAN.G305.8, CAN.G1013.7, CAN.G17.14

Ligase (1):
CAN.G1921.3

Ligase heterodimer (3):
CAN.G1298.23, CAN.G1412.7, CAN.G282.43

Ligase (2):
CAN.G1490.15, CAN.G407.28

Ligase (3):
CAN.G1077.17, CAN.G134.54, CAN.G857.9

Ligase (4):
CAN.G195.27, CAN.G205.14, CAN.G897.4, CAN.G337.76

Ligase (1):
CAN.G1964.3

Ligase (2):
CAN.G195.16, CAN.G208.66

Ligase (2):
CAN.G192.3, CAN.G322.108

Ligase (2):
CAN.G1091.5, CAN.G207.6

Ligase (4):
CAN.G128.65, CAN.G1398.6, CAN.G858.2, CAN.G861.31

Ligase (4):
CAN.G1921.4, CAN.G606.83, CAN.G786.5, CAN.G786.6

Ligase (3):
CAN.G322.121, CAN.G497.109, CAN.G610.62

Ligase (1):
CAN.G610.65

Ligase (2):
CAN.G1379.39, CAN.G1645.8

Amidotransferase complex (3):
CAN.G1191.9, CAN.G162.59, CAN.G812.19

Ligase (2):
CAN.G843.8, CAN.G849.7

MapMan bin: Protein biosynthesis > aminoacyl-tRNA synthetase activities
Identifier: 17.2
Parent bin: Protein biosynthesis
Child terms with annotated genes: Protein biosynthesis > aminoacyl-tRNA synthetase activities > alanine-tRNA ligase (3); Protein biosynthesis > aminoacyl-tRNA synthetase activities > histidine-tRNA ligase (2); Protein biosynthesis > aminoacyl-tRNA synthetase activities > isoleucine-tRNA ligase (2); Protein biosynthesis > aminoacyl-tRNA synthetase activities > leucine-tRNA ligase (4); Protein biosynthesis > aminoacyl-tRNA synthetase activities > lysine-tRNA ligase (3); Protein biosynthesis > aminoacyl-tRNA synthetase activities > methionine-tRNA ligase (3); Protein biosynthesis > aminoacyl-tRNA synthetase activities > phenylalanine-tRNA ligase (1); Protein biosynthesis > aminoacyl-tRNA synthetase activities > phenylalanine-tRNA ligase heterodimer (3); Protein biosynthesis > aminoacyl-tRNA synthetase activities > proline-tRNA ligase (2); Protein biosynthesis > aminoacyl-tRNA synthetase activities > serine-tRNA ligase (3); Protein biosynthesis > aminoacyl-tRNA synthetase activities > threonine-tRNA ligase (4); Protein biosynthesis > aminoacyl-tRNA synthetase activities > arginine-tRNA ligase (1); Protein biosynthesis > aminoacyl-tRNA synthetase activities > tryptophan-tRNA ligase (2); Protein biosynthesis > aminoacyl-tRNA synthetase activities > tyrosine-tRNA ligase (2); Protein biosynthesis > aminoacyl-tRNA synthetase activities > valine-tRNA ligase (2); Protein biosynthesis > aminoacyl-tRNA synthetase activities > asparagine-tRNA ligase (4); Protein biosynthesis > aminoacyl-tRNA synthetase activities > aspartate-tRNA ligase (4); Protein biosynthesis > aminoacyl-tRNA synthetase activities > cysteine-tRNA ligase (3); Protein biosynthesis > aminoacyl-tRNA synthetase activities > glutamine-tRNA ligase (1); Protein biosynthesis > aminoacyl-tRNA synthetase activities > glutamate-tRNA ligase (2); Protein biosynthesis > aminoacyl-tRNA synthetase activities > glutamyl-tRNA-dependent amidotransferase complex (3); Protein biosynthesis > aminoacyl-tRNA synthetase activities > glycine-tRNA ligase (2)
